AGORA2 Bacteroides coprosuis DSM 18011: Cell wall biosynthesis
Organism: Bacteroides coprosuis DSM 18011
15 reactions and 12 genes.

reaction | equation | compartment | EC | gene rule | PMID
G1PACT: glucosamine-1-phosphate N-acetyltransferase | Acetyl-CoA + D-Glucosamine 1-phosphate -> N-Acetyl-D-glucosamine 1-phosphate + CoA + H+ | cytosol | 2.3.1.157 | - | -
PGAMT: phosphoglucosamine mutase | D-Glucosamine 1-phosphate <-> D-Glucosamine 6-phosphate | cytosol | 5.4.2.10 | BCOP_RS00605 | -
TDPDRE: DTDP-4-Dehydrorhamnose 3, 5-Epimerase | dTDP-4-dehydro-6-deoxy-alpha-D-glucose(2-) -> dTDP-4-dehydro-6-deoxy-L-mannose(2-) | cytosol | 5.1.3.13 | BCOP_RS07125 | -
UAPGR: UDP-N-acetylenolpyruvoylglucosamine reductase | H+ + NADPH + UDP-N-acetyl-3-O-(1-carboxyvinyl)-D-glucosamine -> NADP+ + UDP-N-acetylmuramate | cytosol | 1.1.1.158 | BCOP_RS05300 | -
UAMAS: UDP-N-acetylmuramoyl-L-alanine synthetase | L-alanine + ATP + UDP-N-acetylmuramate -> ADP + H+ + phosphate + UDP-N-acetylmuramoyl-L-alanine | cytosol | 6.3.2.8 | BCOP_RS01345 | -
UAMAGS: UDP-N-acetylmuramoyl-L-alanyl-D-glutamate synthetase | ATP + D-Glutamate + UDP-N-acetylmuramoyl-L-alanine -> ADP + H+ + phosphate + UDP-N-acetylmuramoyl-L-alanyl-D-glutamate | cytosol | 6.3.2.9 | BCOP_RS01330 | -
UAAGDS: UDP-N-acetylmuramoyl-L-alanyl-D-glutamyl-meso-2,6-diaminopimelate synthetase | meso-2,6-Diaminoheptanedioate + ATP + UDP-N-acetylmuramoyl-L-alanyl-D-glutamate -> ADP + H+ + phosphate + UDP-N-acetylmuramoyl-L-alanyl-D-gamma-glutamyl-meso-2,6-diaminopimelate | cytosol | 6.3.2.13 | BCOP_RS01320 | -
UGMDDS: UDP-N-acetylmuramoyl-L-alanyl-D-glutamyl-meso-2,6-diaminopimeloyl-D-alanyl-D-alanine synthetase | D-Alanyl-D-alanine + ATP + UDP-N-acetylmuramoyl-L-alanyl-D-gamma-glutamyl-meso-2,6-diaminopimelate -> ADP + H+ + phosphate + UDP-N-acetylmuramoyl-L-alanyl-D-glutamyl-meso-2,6-diaminopimeloyl-D-alanyl-D-alanine | cytosol | 6.3.2.15 | - | -
PAPPT3: phospho-N-acetylmuramoyl-pentapeptide-transferase (meso-2,6-diaminopimelate) | Undecaprenyl phosphate + UDP-N-acetylmuramoyl-L-alanyl-D-glutamyl-meso-2,6-diaminopimeloyl-D-alanyl-D-alanine -> Undecaprenyl-diphospho-N-acetylmuramoyl-L-alanyl-D-glutamyl-meso-2,6-diaminopimeloyl-D-alanyl-D-alanine + UMP | cytosol | 2.7.8.13 | BCOP_RS01325 | -
UAGPT3: UDP-N-acetylglucosamine-N-acetylmuramyl-(pentapeptide)pyrophosphoryl-undecaprenol N-acetylglucosamine transferase | UDP-N-acetyl-alpha-D-glucosamine(2-) + Undecaprenyl-diphospho-N-acetylmuramoyl-L-alanyl-D-glutamyl-meso-2,6-diaminopimeloyl-D-alanyl-D-alanine -> H+ + Undecaprenyl-diphospho-N-acetylmuramoyl-(N-acetylglucosamine)-L-ala-D-glu-meso-2,6-diaminopimeloyl-D-ala-D-ala + UDP | cytosol | 2.4.1.227 | BCOP_RS01340 | -
PEPGLY: Peptidoglycan subunit synthesis | Peptidoglycan polymer (n-1 subunits) + H+ + Undecaprenyl-diphospho-N-acetylmuramoyl-(N-acetylglucosamine)-L-ala-D-glu-meso-2,6-diaminopimeloyl-D-ala-D-ala -> Peptidoglycan polymer (n subunits) + CO2 + Undecaprenyl diphosphate | cytosol | - | BCOP_RS06190 | -
UDCPDP: undecaprenyl-diphosphatase | H2O + Undecaprenyl diphosphate -> H+ + phosphate + Undecaprenyl phosphate | cytosol | 3.6.1.27 | BCOP_RS01840 | -
PAPPT2: phospho-N-acetylmuramoyl-pentapeptide-transferase (gamma-glutamate) | UDP-N-acetylmuramoyl-L-alanyl-gamma-D-glutamyl-L-lysyl-D-alanyl-D-alanine + Undecaprenyl phosphate -> Undecaprenyl-diphospho-N-acetylmuramoyl-L-alanyl-gamma-D-glutamyl-L-lysyl-D-alanyl-D-alanine + UMP | cytosol | 2.7.8.13 | BCOP_RS01325 | -
UAGPT2: UDP-N-acetylglucosamine-N-acetylmuramyl-(pentapeptide)pyrophosphoryl-undecaprenol N-acetylglucosamine transferase | Undecaprenyl-diphospho-N-acetylmuramoyl-L-alanyl-gamma-D-glutamyl-L-lysyl-D-alanyl-D-alanine + UDP-N-acetyl-alpha-D-glucosamine(2-) -> H+ + Undecaprenyl-diphospho-N-acetylmuramoyl-(N-acetylglucosamine)-L-alanyl-gamma-D-glutamyl-L-lysyl-D-alanyl-D-alanine + UDP | cytosol | 2.4.1.227 | BCOP_RS01340 | -
UDCPDPS: Undecaprenyl diphosphate synthase | Farnesyl diphosphate + 8 Isopentenyl diphosphate -> 8 Diphosphate + Undecaprenyl diphosphate | cytosol | 2.5.1.31 | BCOP_RS01790 or BCOP_RS03075 | -